Organism: Algoriphagus kandeliae. Proteins placed by automatic annotation (unreviewed entries).

Member: glutathione gamma-glutamate hydrolase (EC 3.4.19.13); gamma-glutamyltransferase (EC 2.3.2.2). Genes: ggt (E4S40_08675, A0A4Y9QT54)
  glutathione + H2O = L-cysteinylglycine + L-glutamate [RHEA:28807]
  an N-terminal (5-L-glutamyl)-[peptide] + an alpha-amino acid = 5-L-glutamyl amino acid + an N-terminal L-alpha-aminoacyl-[peptide] [RHEA:23904]
  an S-substituted glutathione + H2O = an S-substituted L-cysteinylglycine + L-glutamate [RHEA:59468]
Member: glutathione gamma-glutamate hydrolase (EC 3.4.19.13); gamma-glutamyltransferase (EC 2.3.2.2). Genes: ggt (E4S40_04060, A0A4Y9R1H3)
  an S-substituted glutathione + H2O = an S-substituted L-cysteinylglycine + L-glutamate [RHEA:59468]
  an N-terminal (5-L-glutamyl)-[peptide] + an alpha-amino acid = 5-L-glutamyl amino acid + an N-terminal L-alpha-aminoacyl-[peptide] [RHEA:23904]
  glutathione + H2O = L-cysteinylglycine + L-glutamate [RHEA:28807]

Pathway: glutathione metabolism (sulfur metabolism) in Algoriphagus kandeliae.
